# Lipid metabolism > galactolipid and sulfolipid biosynthesis > UDP-sulfoquinovose:DAG sulfoquinovosyltransferase

Organism: Daucus carota
Source: MapMan bin assignment (PLAZA 5.0)

Genes assigned to this bin (2):
- DCAR_024027
- DCAR_028819

Identifier: 5.3.7
Parent bin: Lipid metabolism > galactolipid and sulfolipid biosynthesis
